Pathway: Nitrotoluene degradation - Sphingopyxis sp. J-6
KEGG pathway spjj00633
Organism: Sphingopyxis sp. J-6 (Prokaryotes > Bacteria > Alphaproteobacteria > Sphingopyxis)
Derived from the reference map by orthology, which does not show that the pathway is active here.
Class: Metabolism > Xenobiotics biodegradation and metabolism

[Reactions]
Trinitrotoluene => 4-Hydroxylamino-2,6-dinitrotoluene. Trinitrotoluene + 2 NADPH + 2 H+ <=> 4-Hydroxylamino-2,6-dinitrotoluene + 2 NADP+ + H2O (R08014, EC 1.-.-.-). Catalysed by N-ethylmaleimide reductase: V6U71_20495.
Trinitrotoluene => 4-Hydroxylamino-2,6-dinitrotoluene. Trinitrotoluene + 2 NADH + 2 H+ <=> 4-Hydroxylamino-2,6-dinitrotoluene + 2 NAD+ + H2O (R08017, EC 1.-.-.-). Catalysed by N-ethylmaleimide reductase: V6U71_20495.
Trinitrotoluene => 2-Hydroxylamino-4,6-dinitrotoluene. Trinitrotoluene + 2 NADH + 2 H+ <=> 2-Hydroxylamino-4,6-dinitrotoluene + 2 NAD+ + H2O (R08042, EC 1.-.-.-). Catalysed by N-ethylmaleimide reductase: V6U71_20495.
